# Growth hormone synthesis, secretion and action - Otolemur garnettii (small-eared galago)
KEGG pathway oga04935
Organism: Otolemur garnettii (small-eared galago) (Eukaryotes > Animals > Mammals > Primates)
Genes are placed on KEGG's reference pathway by orthology. The organism may not use every step.
Class: Organismal Systems > Endocrine system

Interactions and regulation (reference wiring, genes placed by orthology)
- GHRH activates GHRHR.
- GHRHR activates 100966244 [GNAS]/100966563 [GNAS].
- 100966244 [GNAS]/100966563 [GNAS] activates ADCY1 group (ADCY1, ADCY2, ADCY3, ADCY4, ADCY5, ADCY6, ADCY7, ADCY8, ADCY9, ADCY10, 100952087 [ADCY10]).
- ADCY1 group activates 3',5'-Cyclic AMP.
- 3',5'-Cyclic AMP activates PRKACA/PRKACB.
- PRKACA/PRKACB activates CREB1 group (CREB1, ATF2, ATF4, CREB3, CREB3L2, CREB3L3, CREB3L1, CREB3L4, CREB5, ATF6B) by phosphorylation.
- PRKACA/PRKACB indirectly activates CACNA1S group (CACNA1S, CACNA1C, CACNA1D, CACNA1F).
- CREB1 group induces expression of POU1F1 and FOS.
- FOS induces expression of 100943746 [GH].
- POU1F1 induces expression of 100943746 [GH].
- SST activates SSTR1 group (SSTR1, SSTR2, SSTR3, SSTR5).
- SSTR1 group activates GNAI3/GNAI1/GNAI2.
- GNAI3/GNAI1/GNAI2 inhibits ADCY1 group.
- GHRL activates GHSR.
- GHSR activates GNAQ/GNA11.
- GHSR binds MRAP2.
- GNAQ/GNA11 activates PLCB4 group (PLCB4, PLCB2, PLCB1, PLCB3).
- PLCB4 group activates Diacylglycerol and D-myo-Inositol 1,4,5-trisphosphate.
- Diacylglycerol activates PRKCA/PRKCB/PRKCG.
- D-myo-Inositol 1,4,5-trisphosphate activates ITPR1/ITPR2/ITPR3.
- Calcium cation activates PRKCA/PRKCB/PRKCG.
- PRKCA/PRKCB/PRKCG activates CACNA1S group.
- 100943746 [GH] activates GHR.
- GHR activates JAK2.
- JAK2 activates PLCG1/PLCG2, SHC1 group (SHC1, SHC2, SHC3, SHC4), STAT1 group (STAT1, STAT3, STAT5A, 100955743 [STAT5B]), IRS1/IRS2/IRS4 and PTK2.
- PLCG1/PLCG2 activates Diacylglycerol and D-myo-Inositol 1,4,5-trisphosphate.
- SHC1 group activates GRB2.
- GRB2 activates SOS2/SOS1.
- SOS2/SOS1 activates HRAS/KRAS/NRAS.
- HRAS/KRAS/NRAS activates RAF1.
- RAF1 activates MAP2K1/MAP2K2 by phosphorylation.
- MAP2K1/MAP2K2 activates MAPK1/MAPK3 by phosphorylation.
- MAPK1/MAPK3 induces expression of IGF1, JUNB, SOCS1/SOCS2/SOCS3, IGFALS, FOS and IGFBP3.
- IRS1/IRS2/IRS4 activates PIK3R1 group (PIK3R1, PIK3R3, PIK3R2, PIK3CB, PIK3CD, PIK3CA).
- PIK3R1 group activates AKT1/AKT3/AKT2.
- AKT1/AKT3/AKT2 inhibits GSK3B.
- AKT1/AKT3/AKT2 indirectly activates MTOR.
- MTOR induces expression of IGF1, JUNB, SOCS1/SOCS2/SOCS3, IGFALS, FOS and IGFBP3.
- GSK3B represses expression of IGF1, JUNB, SOCS1/SOCS2/SOCS3, IGFALS, FOS and IGFBP3.
- STAT1 group induces expression of IGF1, JUNB, SOCS1/SOCS2/SOCS3, IGFALS, FOS and IGFBP3.
- PTK2 activates BCAR1 and CRKL/CRK.
- CRKL/CRK activates MAP3K1.
- MAP3K1 activates MAP2K3/MAP2K4/MAP2K6 by phosphorylation.
- MAP2K3/MAP2K4/MAP2K6 activates MAPK9/MAPK10/MAPK8 and MAPK14 group (MAPK14, MAPK13, MAPK11, MAPK12) by phosphorylation.
- BCAR1 activates MAP3K1.

Genes
- PIK3CB (100947138): phosphatidylinositol 4,5-bisphosphate 3-kinase catalytic subunit beta isoform [K00922; EC 2.7.1.153]
- PIK3CD (100953367): phosphatidylinositol 4,5-bisphosphate 3-kinase catalytic subunit delta isoform [K00922; EC 2.7.1.153]
- PIK3CA (100954109): phosphatidylinositol 4,5-bisphosphate 3-kinase catalytic subunit alpha isoform [K00922; EC 2.7.1.153]
- PLCG1 (100948398): 1-phosphatidylinositol 4,5-bisphosphate phosphodiesterase gamma-1 isoform X2 [K01116; EC 3.1.4.11]
- PIK3R1 (100949858): phosphatidylinositol 3-kinase regulatory subunit alpha isoform X1 [K02649]
- PIK3R3 (100952580): phosphatidylinositol 3-kinase regulatory subunit gamma isoform X2 [K02649]
- PIK3R2 (100956838): phosphatidylinositol 3-kinase regulatory subunit beta isoform X1 [K02649]
- PRKCA (100965377): protein kinase C alpha type [K02677; EC 2.7.11.13]
- HRAS (100951644): GTPase HRas isoform X1 [K02833]
- GSK3B (100952751): glycogen synthase kinase-3 beta [K03083; EC 2.7.11.26]
- SOS2 (100943020): son of sevenless homolog 2 [K03099]
- SOS1 (100958517): son of sevenless homolog 1 isoform X1 [K03099]
- SSTR1 (100943242): somatostatin receptor 1 [K04217]
- SSTR2 (100959411): somatostatin receptor 2 [K04218]
- SSTR3 (100957488): somatostatin receptor 3 [K04219]
- SSTR5 (100945896): somatostatin receptor 5 [K04221]
- GHSR (100958831): growth hormone secretagogue receptor [K04284]
- PRKACA (100964083): cAMP-dependent protein kinase catalytic subunit alpha isoform X1 [K04345; EC 2.7.11.11]
- PRKACB (100966533): cAMP-dependent protein kinase catalytic subunit beta isoform X1 [K04345; EC 2.7.11.11]
- GRB2 (100948701): growth factor receptor-bound protein 2 [K04364]
- RAF1 (100941062): RAF proto-oncogene serine/threonine-protein kinase isoform X1 [K04366; EC 2.7.11.1]
- MAP2K1 (100959926): dual specificity mitogen-activated protein kinase kinase 1 [K04368; EC 2.7.12.2]
- MAP2K2 (100956072): dual specificity mitogen-activated protein kinase kinase 2 isoform X2 [K04369; EC 2.7.12.2]
- MAPK1 (100951533): mitogen-activated protein kinase 1 [K04371; EC 2.7.11.24]
- MAPK3 (100957343): mitogen-activated protein kinase 3 [K04371; EC 2.7.11.24]
- ATF4 (100940993): cyclic AMP-dependent transcription factor ATF-4 [K04374]
- FOS (100953435): proto-oncogene c-Fos [K04379]
- MAP3K1 (100957675): mitogen-activated protein kinase kinase kinase 1 isoform X1 [K04416; EC 2.7.11.25]
- MAP2K4 (100945898): dual specificity mitogen-activated protein kinase kinase 4 isoform X4 [K04430; EC 2.7.12.2]
- MAP2K3 (100955929): dual specificity mitogen-activated protein kinase kinase 3 isoform X2 [K04432; EC 2.7.12.2]
- MAP2K6 (100962457): dual specificity mitogen-activated protein kinase kinase 6 [K04433; EC 2.7.12.2]
- CRKL (100951208): crk-like protein [K04438]
- CRK (100958636): adapter molecule crk isoform X1 [K04438]
- MAPK9 (100957169): mitogen-activated protein kinase 9 isoform X1 [K04440; EC 2.7.11.24]
- MAPK10 (100960275): mitogen-activated protein kinase 10 isoform X1 [K04440; EC 2.7.11.24]
- MAPK8 (100967053): mitogen-activated protein kinase 8 isoform X1 [K04440; EC 2.7.11.24]
- MAPK14 (100956269): mitogen-activated protein kinase 14 isoform X1 [K04441; EC 2.7.11.24]
- MAPK13 (100957118): mitogen-activated protein kinase 13 [K04441; EC 2.7.11.24]
- MAPK11 (100963993): mitogen-activated protein kinase 11 isoform X2 [K04441; EC 2.7.11.24]
- MAPK12 (100964304): mitogen-activated protein kinase 12 [K04441; EC 2.7.11.24]
- JAK2 (100948875): tyrosine-protein kinase JAK2 isoform X1 [K04447; EC 2.7.10.2]
- ATF2 (100966891): cyclic AMP-dependent transcription factor ATF-2 [K04450]
- AKT1 (100945977): RAC-alpha serine/threonine-protein kinase [K04456; EC 2.7.11.1]
- AKT3 (100955276): RAC-gamma serine/threonine-protein kinase [K04456; EC 2.7.11.1]
- AKT2 (100959825): RAC-beta serine/threonine-protein kinase isoform X1 [K04456; EC 2.7.11.1]
- CREBBP (100943144): CREB-binding protein isoform X3 [K04498; EC 2.3.1.48]
- EP300 (100963040): histone acetyltransferase p300 isoform X1 [K04498; EC 2.3.1.48]
- GHRHR (100958377): growth hormone releasing hormone receptor [K04584]
- GNAI3 (100945007): guanine nucleotide-binding protein G(k) subunit alpha [K04630]
- GNAI1 (100962000): guanine nucleotide-binding protein G(i) subunit alpha-1 isoform X2 [K04630]
- GNAI2 (100962114): guanine nucleotide-binding protein G(i) subunit alpha-2 [K04630]
- 100966244: neuroendocrine secretory protein 55 [K04632]
- 100966563: guanine nucleotide-binding protein G(s) subunit alpha isoforms XLas isoform X1 [K04632]
- GNAQ (100946783): guanine nucleotide-binding protein G(q) subunit alpha [K04634]
- GNA11 (100949562): guanine nucleotide-binding protein subunit alpha-11 [K04635]
- STAT3 (100958469): signal transducer and activator of transcription 3 isoform X1 [K04692]
- SOCS1 (100947728): suppressor of cytokine signaling 1 [K04694]
- SOCS2 (100942876): suppressor of cytokine signaling 2 [K04695]
- SOCS3 (100960974): suppressor of cytokine signaling 3 [K04696]
- CACNA1C (100964267): voltage-dependent L-type calcium channel subunit alpha-1C [K04850]
- CACNA1D (100953767): voltage-dependent L-type calcium channel subunit alpha-1D isoform X2 [K04851]
- CACNA1F (100962519): voltage-dependent L-type calcium channel subunit alpha-1F isoform X1 [K04853]
- CACNA1S (100962683): LOW QUALITY PROTEIN: voltage-dependent L-type calcium channel subunit alpha-1S [K04857]
- ITPR1 (100964437): inositol 1,4,5-trisphosphate receptor type 1 isoform X1 [K04958]
- ITPR2 (100954512): inositol 1,4,5-trisphosphate receptor type 2 [K04959]
- ITPR3 (100942290): inositol 1,4,5-trisphosphate receptor type 3 [K04960]
- GHR (100966148): growth hormone receptor isoform X2 [K05080]
- SST (100957134): somatostatin [K05237]
- GHRL (100951323): ghrelin [K05254]
- GHRH (100941242): growth hormone-releasing hormone [K05260]
- 100943746: growth hormone [K05438]
- IGF1 (100951094): insulin-like growth factor I isoform X1 [K05459]
- PTK2 (100962373): focal adhesion kinase 1 isoform X2 [K05725; EC 2.7.10.2]
- BCAR1 (100955552): breast cancer anti-estrogen resistance protein 1 isoform X1 [K05726]
- PLCB4 (100951857): 1-phosphatidylinositol 4,5-bisphosphate phosphodiesterase beta-4 [K05858; EC 3.1.4.11]
- PLCB2 (100953462): 1-phosphatidylinositol 4,5-bisphosphate phosphodiesterase beta-2 isoform X2 [K05858; EC 3.1.4.11]
- PLCB1 (100966029): 1-phosphatidylinositol 4,5-bisphosphate phosphodiesterase beta-1 [K05858; EC 3.1.4.11]
- PLCB3 (100966182): 1-phosphatidylinositol 4,5-bisphosphate phosphodiesterase beta-3 isoform X2 [K05858; EC 3.1.4.11]
- PLCG2 (100948829): 1-phosphatidylinositol 4,5-bisphosphate phosphodiesterase gamma-2 [K05859; EC 3.1.4.11]
- CREB1 (100964324): cyclic AMP-responsive element-binding protein 1 isoform X2 [K05870]
- SHC1 (100966694): SHC-transforming protein 1 isoform X2 [K06279]
- IRS2 (100951299): LOW QUALITY PROTEIN: insulin receptor substrate 2 [K07187]
- MTOR (100957753): serine/threonine-protein kinase mTOR [K07203; EC 2.7.11.1]
- KRAS (100953050): GTPase KRas isoform X3 [K07827]
- NRAS (100949583): GTPase NRas isoform X1 [K07828]
- ADCY1 (100955472): adenylate cyclase type 1 [K08041; EC 4.6.1.1]
- ADCY2 (100941250): LOW QUALITY PROTEIN: adenylate cyclase type 2 [K08042; EC 4.6.1.1]
- ADCY3 (100942592): LOW QUALITY PROTEIN: adenylate cyclase type 3 [K08043; EC 4.6.1.1]
- ADCY4 (100949638): adenylate cyclase type 4 [K08044; EC 4.6.1.1]
- ADCY5 (100942320): LOW QUALITY PROTEIN: adenylate cyclase type 5 [K08045; EC 4.6.1.1]
- ADCY6 (100963748): adenylate cyclase type 6 isoform X2 [K08046; EC 4.6.1.1]
- ADCY7 (100956925): adenylate cyclase type 7 [K08047; EC 4.6.1.1]
- ADCY8 (100952034): adenylate cyclase type 8 isoform X1 [K08048; EC 4.6.1.1]
- ADCY9 (100943767): adenylate cyclase type 9 isoform X2 [K08049; EC 4.6.1.1]
- JUNB (100945813): transcription factor jun-B [K09028]
- CREB5 (100952718): cyclic AMP-responsive element-binding protein 5 isoform X1 [K09047]
- CREB3 (100941510): LOW QUALITY PROTEIN: cyclic AMP-responsive element-binding protein 3 [K09048]
- CREB3L2 (100951671): cyclic AMP-responsive element-binding protein 3-like protein 2 [K09048]
- CREB3L3 (100952085): cyclic AMP-responsive element-binding protein 3-like protein 3 isoform X1 [K09048]
- CREB3L1 (100955062): cyclic AMP-responsive element-binding protein 3-like protein 1 [K09048]
- CREB3L4 (100966324): cyclic AMP-responsive element-binding protein 3-like protein 4 [K09048]
- ATF6B (100951769): cyclic AMP-dependent transcription factor ATF-6 beta isoform X2 [K09049]
- POU1F1 (100960427): POU domain transcription factor, class 1 [K09363]
- IGFBP3 (100949697): insulin-like growth factor-binding protein 3 [K10138]
- STAT1 (100956762): signal transducer and activator of transcription 1-alpha/beta [K11220]
- STAT5A (100958999): signal transducer and activator of transcription 5A [K11223]
- 100955743: signal transducer and activator of transcription 5B [K11224]
- 100952087: adenylate cyclase type 10-like [K11265; EC 4.6.1.1]
- ADCY10 (100962344): LOW QUALITY PROTEIN: adenylate cyclase type 10 [K11265; EC 4.6.1.1]
- IRS1 (100958778): insulin receptor substrate 1 [K16172]
- IGFALS (100953043): insulin-like growth factor-binding protein complex acid labile subunit [K17256]
- IRS4 (100953605): insulin receptor substrate 4 isoform X2 [K17446]
- SHC2 (100957623): SHC-transforming protein 2 [K17447]
- SHC3 (100952749): SHC-transforming protein 3 isoform X1 [K17448]
- SHC4 (100945538): SHC-transforming protein 4 [K17449]
- PRKCB (100943579): protein kinase C beta type isoform X2 [K19662; EC 2.7.11.13]
- PRKCG (100956877): protein kinase C gamma type isoform X2 [K19663; EC 2.7.11.13]
- MRAP2 (100954778): melanocortin-2 receptor accessory protein 2 [K25968]
